MapMan bin: Phytohormone action > jasmonic acid > conjugation and degradation > jasmonoyl-amino acid synthetase (JAR1)
Species: Davidia involucrata
Database: MapMan bin assignment (PLAZA 5.0)
Identifier: 11.7.3.2
Parent bin: Phytohormone action > jasmonic acid > conjugation and degradation

Genes assigned to this bin (3):
- Dinv23689
- Dinv03838
- Dinv43898
